Organism: Luteimonas terrae. Proteins placed by automatic annotation (unreviewed entries).

Sub-pathway: protein N(6)-(lipoyl)lysine from octanoyl-[acyl-carrier-protein]
Step 1 of 2: lipoyl(octanoyl) transferase (EC 2.3.1.181). Genes: lipB (E2F49_09085, A0A4R5UA54)
  octanoyl-[ACP] + L-lysyl-[protein] = N(6)-octanoyl-L-lysyl-[protein] + holo-[ACP] + H(+) [RHEA:17665]
Step 2 of 2: lipoyl synthase (EC 2.8.1.8). Genes: lipA (E2F49_09080, A0A4R5UA39)
  [[Fe-S] cluster scaffold protein carrying a second [4Fe-4S](2+) cluster] + N(6)-octanoyl-L-lysyl-[protein] + 2 oxidized [2Fe-2S]-[ferredoxin] + 2 S-adenosyl-L-methionine + 4 H(+) = [[Fe-S] cluster scaffold protein] + N(6)-[(R)-dihydrolipoyl]-L-lysyl-[protein] + 4 Fe(3+) + 2 hydrogen sulfide + 2 5'-deoxyadenosine + 2 L-methionine + 2 reduced [2Fe-2S]-[ferredoxin] [RHEA:16585]

Pathway: protein lipoylation via endogenous pathway (protein modification) in Luteimonas terrae.
